# Starch and sucrose metabolism - Halorubrum sp. PV6
KEGG pathway halp00500
Organism: Halorubrum sp. PV6 (Prokaryotes > Archaea > Methanobacteriota > Halorubrum)
Projected from a reference pathway through KEGG orthologs, so not all of it need apply to this organism.
Class: Metabolism > Carbohydrate metabolism

[Reactions]
* Starch => D-Glucose 1-phosphate. Starch + Orthophosphate <=> Amylose + D-Glucose 1-phosphate (R02111, EC 2.4.1.1). Catalysed by 4-alpha-glucanotransferase: malQ (DOS48_07240).
* D-Glucose 1-phosphate <=> D-Glucose 6-phosphate (R08639, EC 5.4.2.2). Catalysed by phosphomannomutase / phosphoglucomutase: glmM (DOS48_11345).
* D-Glucose => D-Glucose 6-phosphate. ATP + D-Glucose <=> ADP + D-Glucose 6-phosphate (R00299, EC 2.7.1.2). Catalysed by glucokinase: DOS48_00220.
* D-Glucose 6-phosphate <=> D-Fructose 6-phosphate (R00771, EC 5.3.1.9). Catalysed by glucose-6-phosphate isomerase: DOS48_11480.
* D-Glucose 1-phosphate + ADP-glucose => alpha-Maltose 1-phosphate. ADP-glucose + D-Glucose 1-phosphate <=> ADP + alpha-Maltose 1-phosphate (R11530, EC 2.4.1.342). Catalysed by alpha-maltose-1-phosphate synthase: DOS48_02970.
* Cellobiose => D-Glucose. Cellobiose + H2O <=> 2 D-Glucose (R00306, EC 3.2.1.21). Catalysed by beta-glucosidase: DOS48_11575.
* Cellodextrin => Cellobiose + D-Glucose. Cellodextrin + (n-2) H2O <=> (n-2) D-Glucose + Cellobiose (R02887, EC 3.2.1.21). Catalysed by beta-glucosidase: DOS48_11575.
* Starch => D-Glucose. Starch + H2O <=> D-Glucose + Starch (R01790, EC 3.2.1.3). Catalysed by glucoamylase: DOS48_02590.
* Starch <=> Dextrin + Maltose (R02112, EC 3.2.1.133). Catalysed by cyclomaltodextrinase / maltogenic alpha-amylase / neopullulanase: DOS48_02585.
* Maltose => D-Glucose + Amylose. Amylose + n D-Glucose <=> n Maltose (R05196, EC 2.4.1.25). Catalysed by 4-alpha-glucanotransferase: malQ.
* Dextrin => D-Glucose. Dextrin + H2O <=> D-Glucose + Dextrin (R01791, EC 3.2.1.10, 3.2.1.3). Catalysed by glucoamylase: DOS48_02590; oligo-1,6-glucosidase: DOS48_12565.
* Cyclomaltodextrin => Maltodextrin. Cyclomaltodextrin + H2O <=> Maltodextrin (R03122, EC 3.2.1.54). Catalysed by cyclomaltodextrinase / maltogenic alpha-amylase / neopullulanase: DOS48_02585.
* Maltodextrin => Maltose. Maltodextrin + H2O <=> Maltose (R11262, EC 3.2.1.133). Catalysed by cyclomaltodextrinase / maltogenic alpha-amylase / neopullulanase: DOS48_02585.
* Sucrose => D-Glucose + D-Fructose. Sucrose + H2O <=> D-Fructose + D-Glucose (R00801, EC 3.2.1.10, 3.2.1.26). Catalysed by oligo-1,6-glucosidase: DOS48_12565; beta-fructofuranosidase: DOS48_12615.
* D-Fructose => D-Fructose 6-phosphate. ATP + D-Fructose <=> ADP + D-Fructose 6-phosphate (R00760, EC 2.7.1.4). Catalysed by fructokinase: DOS48_10435.
* Sucrose 6-phosphate => D-Fructose + D-Glucose 6-phosphate. Sucrose 6-phosphate + H2O <=> D-Fructose + D-Glucose 6-phosphate (R03921, EC 3.2.1.26). Catalysed by beta-fructofuranosidase: DOS48_12615.
* Isomaltose => D-Glucose. Isomaltose + H2O <=> alpha-D-Glucose + D-Glucose (R01718, EC 3.2.1.10). Catalysed by oligo-1,6-glucosidase: DOS48_12565.
* Sucrose => Levan + D-Glucose. D-Glucose + Levan <=> Sucrose + Levan (R05140, EC 2.4.1.10). Catalysed by levansucrase: DOS48_12610.
* beta-D-Glucoside => D-Glucose. beta-D-Glucoside + H2O <=> D-Glucose + ROH (R03527, EC 3.2.1.21). Catalysed by beta-glucosidase: DOS48_11575.

[Compounds on the reference map, across all species]
UDP-glucose; D-Glucose; D-Fructose 6-phosphate; Sucrose; D-Glucose 6-phosphate; D-Fructose; D-Glucose 1-phosphate; Cellobiose; Maltose; Isomaltose; Starch; Dextran; GDP-glucose; ADP-glucose; CDP-glucose; beta-D-Glucose 1-phosphate; alpha,alpha'-Trehalose 6-phosphate; Amylose; Dextrin; Cellulose; beta-D-Glucoside; 1,3-beta-D-Glucan; Cyclomaltodextrin; alpha,alpha-Trehalose; alpha-D-Glucose 1,6-bisphosphate; Levanbiose; Cellodextrin; Maltodextrin; Sucrose 6'-phosphate; Maltose 6'-phosphate; (2,1-beta-D-Fructosyl)n; 6-Phospho-beta-D-glucosyl-(1,4)-D-glucose; 3-Ketosucrose; Levan; 1-alpha-D-[(1->4)-alpha-D-Glucosyl](n-1)-alpha-D-glucopyranoside; Sucrose 6-phosphate; alpha-Maltose 1-phosphate

[Related pathways]
* Glycolysis / Gluconeogenesis; Amino sugar and nucleotide sugar metabolism
